Polypeptide chain elongation in Penicillium rubens Wisconsin 54-1255

Class: Protein biosynthesis. Proteins placed by automatic annotation (unreviewed entries).

Member. Genes: Pc12g06650 (B6H0F9)
  ATP + H2O = ADP + phosphate + H(+) [RHEA:13065]
